Riboflavin/FAD biosynthesis in Candidatus Moranella endobia PCVAL

Genome GCF_000364725.1 (Gammaproteobacteria); 2 of 12 orthologous groups present.

- RibE, 6,7-dimethyl-8-ribityllumazine synthase (COG0054; EC 2.5.1.78): MPC_RS02225 (WP_013975551.1, 156 aa)
- RibC, Riboflavin synthase (COG0307; EC 2.5.1.9): MPC_RS02040 (WP_013975517.1, 202 aa)
Not found in this genome: ribA (COG0807), gch3 (COG2429), ArfB (COG1402), RibD1 (COG0117), RibD2 (COG1985), RibB (COG0108), RibCA (COG1731), RifK (COG1339), RibF1 (COG0196), RibL (COG0615)
